S-adenosyl-L-methionine cycle I

Organism: Zea mays
Source: MaizeCyc Gramene table (computationally predicted pathway/genome database)

Identifier: PWY-6151
Synonyms: SAM cycle; activated methyl cycle; AMC; S-adenosyl-L-methionine cycle I
Pathway class: S-adenosyl-L-methionine Biosynthesis
Linked pathways: autoinducer 2 -> autoinducer AI-2 biosynthesis I
Evidence in the reference record: experimental

Summary (from the reference record of this pathway):
Background

About 20% of the L-methionine pool is used as a building block of proteins. The rest is converted to S-adenosyl-L-methionine (SAM), the major methyl donor in the cell. When SAM donates its methyl group, it is converted to S-adenosyl-L-homocysteine (SAH). This molecule can be recycled back to SAM.

There are two main variants of this pathway, one found mostly in prokaryotes, while the other is found predominantly, but not exclusively, in eukaryotes. The main difference between the variants is the processing of SAH, the immediate product of methylation reactions.

About this pathway

In this pathway, SAH is first hydrolyzed to S-ribosyl-L-homocysteine by 5'-methylthioadenosine/S-adenosylhomocysteine nucleosidase, followed by conversion to L-homocysteine by S-ribosylhomocysteine lyase. The pathway continues with the methylation of L-homocysteine to L-methionine using a methyl group from a methylated folate. E. coli has both a cobalamin-dependent methionine synthase and a cobalamin-independent homocysteine transmethylase enzyme that can catalyze this reaction. 

Finally, the pathway is completed with the regeneration of SAM by methionine adenosyltransferase.

The metabolites of this pathway have been quantitatively profiled as a function of growth in wild-type and mtn or luxS mutant E. coli [PMID 20417170].

Steps:
1. S-adenosyl-L-homocysteine + H2O => S-ribosyl-L-homocysteine + adenine (EC 3.2.2.9; ADENOSYLHOMOCYSTEINE-NUCLEOSIDASE-RXN)
   enzyme: Methylthioadenosine nucleosidase, encoded by GBWI-69823, GBWI-85536
2. S-ribosyl-L-homocysteine => L-homocysteine + autoinducer 2 (EC 4.4.1.21; RIBOSYLHOMOCYSTEINASE-RXN)
   no enzyme is linked to this step in the database
3. 5-methyltetrahydropteroyl tri-L-glutamate + L-homocysteine => tetrahydropteroyl tri-L-glutamate + L-methionine (EC 2.1.1.14; HOMOCYSMET-RXN)
   enzyme: 5-methyltetrahydropteroyltriglutamate--homocysteine S-methyltransferase, encoded by GBWI-86995, GBWI-85141, GBWI-64998
4. ATP + L-methionine + H2O => S-adenosyl-L-methionine + phosphate + diphosphate (EC 2.5.1.6; S-ADENMETSYN-RXN)
   enzyme: Methionine adenosyltransferase, encoded by GBWI-54932, GBWI-56228, GBWI-49535, GBWI-74229, GBWI-54183, GBWI-51263, GBWI-60987

Genes (12): GBWI-69823, GBWI-85536, GBWI-86995, GBWI-85141, GBWI-64998, GBWI-54932, GBWI-56228, GBWI-49535, GBWI-74229, GBWI-54183, GBWI-51263, GBWI-60987
